Pathway: Thiamine metabolism - Candidatus Liberibacter americanus
KEGG pathway lar00730
Organism: Candidatus Liberibacter americanus (Prokaryotes > Bacteria > Alphaproteobacteria > Liberibacter)
The steps and any description are KEGG's general ones. This genome's genes are matched to them by orthology.
Class: Metabolism > Metabolism of cofactors and vitamins

Reactions
  Thiamine => Thiamin diphosphate. ATP + Thiamine <=> AMP + Thiamin diphosphate (R00619, EC 2.7.6.2). Catalysed by thiamine pyrophosphokinase: tHI80 (lam_708).
  Thiamin diphosphate => Thiamin triphosphate. Thiamin diphosphate + ADP <=> Thiamin triphosphate + AMP (R11319, EC 2.7.4.3). Catalysed by adenylate kinase: adk (lam_922).
  [Enzyme]-cysteine + L-Cysteine => [Enzyme]-S-sulfanylcysteine. [Enzyme]-cysteine + L-Cysteine <=> [Enzyme]-S-sulfanylcysteine + L-Alanine (R07460, EC 2.8.1.7). Catalysed by cysteine desulfurase: nifS (lam_628).
